Organism: Homo sapiens
Evidence: text mining, prediction, high-throughput screens or automatic expansion of pathway diagrams; not curated as such by hand

Text-mined or predicted regulation:
PRKACB (cAMP-dependent protein kinase catalytic subunit beta) acts on [this gene product] [NetworKIN; PMID 17570479]
Transcription factors without a cited paper, each regulates transcription of [this gene product]: CTCF, EGR1, FOXA1, MITF, TFAP2C [PAZAR, DoRothEA confidence D]; MBD2 [ReMap, DoRothEA confidence D]
Phosphorylation at Ser7 by PRKACB [KEA; PMID 17570479]

Target: TRIM3
Identifier: O75382
Protein name: Tripartite motif-containing protein 3